Organism: Canis familiaris

Inferred computationally, by protein orthology, from the curated human pathway; names of forms and residue numbers follow that pathway's proteins.

Steps:

Reaction 1: DSCAM/DSCAML1 homodimerization
Inputs: 2 DSCAM, DSCAML1
Outputs: DSCAM/DSCAML1 homodimers
Takes place in: plasma membrane
Where:
  DSCAM, DSCAML1 = any of DSCAM, DSCAML1
  DSCAM/DSCAML1 homodimers = complex of 2 DSCAM, DSCAML1
Evidence (PubMed): 18216854, 18216855, 11453658, 10925149

Genes (2): DSCAM, DSCAML1

Name of the pathway: DSCAM interactions
Reactome R-CFA-376172

Parent pathway: Netrin-1 signaling

Evidence (PubMed): 10925149, 18585357